Organism: Setaria viridis
Source: PlantRegMap
Method: promoter scan with the factor's binding motif, no further support

Genes with the motif in their promoter (211):
Sevir.7G107900, Sevir.6G066800, Sevir.4G033400, Sevir.8G244700, Sevir.4G104300, Sevir.J003300, Sevir.5G144300, Sevir.5G047000, Sevir.3G055100, Sevir.3G105600, Sevir.8G169500, Sevir.1G319800, Sevir.6G219300, Sevir.3G352000, Sevir.3G306600, Sevir.3G155200, Sevir.4G187900, Sevir.6G222000, Sevir.5G452200, Sevir.8G194600, Sevir.7G330600, Sevir.5G424400, Sevir.9G020900, Sevir.6G004100, Sevir.2G170200,
Sevir.9G166200, Sevir.7G147600, Sevir.J016800, Sevir.6G198300, Sevir.5G253300, Sevir.4G272000, Sevir.4G262900, Sevir.7G011200, Sevir.9G559300, Sevir.9G089500, Sevir.3G081200, Sevir.9G084400, Sevir.3G220800, Sevir.9G218600, Sevir.2G404500, Sevir.8G079000, Sevir.7G244500, Sevir.9G509100, Sevir.6G055800, Sevir.9G465000, Sevir.7G173000, Sevir.6G122100, Sevir.8G014500, Sevir.3G049200, Sevir.3G192700,
Sevir.9G531000, Sevir.3G033800, Sevir.3G144500, Sevir.5G368000, Sevir.1G054200, Sevir.9G351300, Sevir.9G097400, Sevir.4G001400, Sevir.9G198400, Sevir.4G245900, Sevir.9G231100, Sevir.7G270800, Sevir.3G325600, Sevir.8G130600, Sevir.2G418500, Sevir.2G273000, Sevir.3G011400, Sevir.7G008300, Sevir.2G211600, Sevir.8G091600, Sevir.9G233100, Sevir.5G008500, Sevir.9G576700, Sevir.1G314000, Sevir.2G196700,
Sevir.4G144900, Sevir.4G059300, Sevir.1G120400, Sevir.8G167200, Sevir.2G123300, Sevir.1G091700, Sevir.7G037900, Sevir.3G004100, Sevir.9G410500, Sevir.9G120200, Sevir.3G290800, Sevir.3G398400, Sevir.6G239800, Sevir.5G035900, Sevir.6G029900, Sevir.7G107200, Sevir.2G339700, Sevir.2G432300, Sevir.8G079600, Sevir.6G194400, Sevir.2G055500, Sevir.9G448600, Sevir.9G567100, Sevir.4G201800, Sevir.7G154700,
Sevir.3G228900, Sevir.6G086100, Sevir.9G063400, Sevir.9G530400, Sevir.7G179500, Sevir.9G170100, Sevir.3G050700, Sevir.7G189300, Sevir.2G110100, Sevir.1G135600, Sevir.2G391000, Sevir.5G191200, Sevir.9G086400, Sevir.1G336400, Sevir.3G059200, Sevir.9G023800, Sevir.7G270700, Sevir.J003900, Sevir.1G218100, Sevir.1G141100, Sevir.5G411500, Sevir.9G156300, Sevir.3G151200, Sevir.5G092800, Sevir.5G347000,
Sevir.2G115100, Sevir.2G068800, Sevir.9G400800, Sevir.9G516800, Sevir.7G281700, Sevir.2G132600, Sevir.5G128300, Sevir.1G079200, Sevir.4G229400, Sevir.5G246300, Sevir.7G285900, Sevir.2G045600, Sevir.7G315700, Sevir.7G327200, Sevir.5G369800, Sevir.9G520800, Sevir.1G073600, Sevir.9G481200, Sevir.7G210800, Sevir.2G195400, Sevir.5G119300, Sevir.2G359100, Sevir.3G057800, Sevir.1G099100, Sevir.9G533300,
Sevir.1G176200, Sevir.9G294500, Sevir.2G195800, Sevir.5G055600, Sevir.1G085100, Sevir.8G223400, Sevir.1G254800, Sevir.5G327000, Sevir.5G153000, Sevir.3G332700, Sevir.5G144500, Sevir.4G038900, Sevir.5G093500, Sevir.2G185800, Sevir.9G161200, Sevir.4G160100, Sevir.4G298800, Sevir.4G299900, Sevir.J005500, Sevir.2G431300, Sevir.9G185100, Sevir.3G193300, Sevir.9G111900, Sevir.1G008800, Sevir.1G314200,
Sevir.1G291200, Sevir.2G328000, Sevir.9G278400, Sevir.2G099300, Sevir.5G351400, Sevir.5G058400, Sevir.9G287400, Sevir.6G231600, Sevir.7G032100, Sevir.9G342700, Sevir.2G328900, Sevir.5G351800, Sevir.7G142100, Sevir.8G114300, Sevir.5G087800, Sevir.2G444700, Sevir.2G061100, Sevir.8G138700, Sevir.5G476200, Sevir.8G128600, Sevir.7G136300, Sevir.8G109200, Sevir.9G530500, Sevir.5G134300, Sevir.9G572100,
Sevir.6G068900, Sevir.2G101100, Sevir.4G023000, Sevir.8G153200, Sevir.1G218300, Sevir.1G263300, Sevir.1G290400, Sevir.7G145200, Sevir.9G102900, Sevir.9G464000, Sevir.1G207300

Regulon: Sevir.5G008800 targets
